Pathway: Ubiquinone and other terpenoid-quinone biosynthesis - Stutzerimonas decontaminans
KEGG pathway pstu00130
Organism: Stutzerimonas decontaminans (Prokaryotes > Bacteria > other Gammaproteobacteria > Stutzerimonas)
Derived from the reference map by orthology, which does not show that the pathway is active here.
Class: Metabolism > Metabolism of cofactors and vitamins

Ubiquinone (UQ), also called coenzyme Q, and plastoquinone (PQ) are electron carriers in oxidative phosphorylation and photosynthesis, respectively. The quinoid nucleus of ubiquinone is derived from the shikimate pathway; 4-hydroxybenzoate is directly formed from chorismate in bacteria, while it can be formed from either chorismate or tyrosine in yeast. The following biosynthesis of terpenoid moiety involves reactions of prenylation, decarboxylation, and three hydroxylations alternating with three methylations. The order of these reactions are somewhat different between bacteria and yeast. Phylloquinone (vitamin K1), menaquinone (vitamin K2), and tocopherol (vitamin E) are fat-soluble vitamins. Phylloquinone is a compound present in all photosynthetic plants serving as a cofactor for photosystem I-mediated electron transport. Menaquinone is an obligatory component of the electron-transfer pathway in bacteria.

Ubiquinone biosynthesis, prokaryotes, chorismate (+ polyprenyl-PP) => ubiquinol (module M00117, complete in this genome):
1. Chorismate <=> 4-Hydroxybenzoate. 4-Hydroxybenzoate + Pyruvate <=> Chorismate (R01302, EC 4.1.3.40). Catalysed by chorismate lyase: UIB01_19455.
2. 4-Hydroxybenzoate + all-trans-Polyprenyl diphosphate => 4-Hydroxy-3-polyprenylbenzoate. all-trans-Polyprenyl diphosphate + 4-Hydroxybenzoate <=> 4-Hydroxy-3-polyprenylbenzoate + Diphosphate (R05000, EC 2.5.1.39). Catalysed by 4-hydroxybenzoate polyprenyltransferase: ubiA (UIB01_19460).
3. 4-Hydroxy-3-polyprenylbenzoate => 2-Polyprenylphenol. 2-Polyprenylphenol + CO2 <=> 4-Hydroxy-3-polyprenylbenzoate (R04985, EC 4.1.1.98). Catalysed by 4-hydroxy-3-polyprenylbenzoate decarboxylase: UIB01_18860; flavin prenyltransferase: UIB01_02840.
4. 2-Polyprenylphenol => 2-Polyprenyl-6-hydroxyphenol. 2-Polyprenylphenol + NADPH + H+ + Oxygen <=> 2-Polyprenyl-6-hydroxyphenol + NADP+ + H2O (R08768, EC 1.14.13.240). Catalysed by 2-polyprenylphenol 6-hydroxylase: UIB01_00900.
5. 2-Polyprenyl-6-hydroxyphenol => 2-Polyprenyl-6-methoxyphenol. 2-Polyprenyl-6-hydroxyphenol + S-Adenosyl-L-methionine <=> 2-Polyprenyl-6-methoxyphenol + S-Adenosyl-L-homocysteine (R08769, EC 2.1.1.222). Catalysed by 2-polyprenyl-6-hydroxyphenyl methylase / 3-demethylubiquinone-9 3-methyltransferase: UIB01_10365.
6. 2-Polyprenyl-6-methoxyphenol => 2-Methoxy-6-all-trans-polyprenyl-1,4-benzoquinol. 2-Polyprenyl-6-methoxyphenol + Oxygen <=> 2-Methoxy-6-all-trans-polyprenyl-1,4-benzoquinol + H2O (R12658, EC 1.14.13.-). Catalysed by 2-octaprenyl-6-methoxyphenol hydroxylase: UIB01_00890.
7. 2-Methoxy-6-all-trans-polyprenyl-1,4-benzoquinol => 5-Methoxy-2-methyl-3-(all-trans-polyprenyl)benzene-1,4-diol. S-Adenosyl-L-methionine + 2-Methoxy-6-all-trans-polyprenyl-1,4-benzoquinol <=> S-Adenosyl-L-homocysteine + 5-Methoxy-2-methyl-3-(all-trans-polyprenyl)benzene-1,4-diol (R09737, EC 2.1.1.201). Catalysed by demethylmenaquinone methyltransferase / 2-methoxy-6-polyprenyl-1,4-benzoquinol methylase: ubiE (UIB01_19960).
8. 5-Methoxy-2-methyl-3-(all-trans-polyprenyl)benzene-1,4-diol => 3-Demethylubiquinol. 5-Methoxy-2-methyl-3-(all-trans-polyprenyl)benzene-1,4-diol + Reduced acceptor + Oxygen <=> 3-Demethylubiquinol + Acceptor + H2O (R12067, EC 1.14.99.60). Catalysed by 3-demethoxyubiquinol 3-hydroxylase: UIB01_18425.
9. 3-Demethylubiquinol => Ubiquinol. S-Adenosyl-L-methionine + 3-Demethylubiquinol <=> S-Adenosyl-L-homocysteine + Ubiquinol (R12657, EC 2.1.1.64). Catalysed by 2-polyprenyl-6-hydroxyphenyl methylase / 3-demethylubiquinone-9 3-methyltransferase: UIB01_10365.

Ubiquinone biosynthesis, O2-independent, prokaryotes, chorismate (+ polyprenyl-PP) => ubiquinol (module M00989, complete in this genome):
1. Chorismate <=> 4-Hydroxybenzoate. Reaction R01302 (UIB01_19455), as in step 1 of module M00117.
2. 4-Hydroxybenzoate + all-trans-Polyprenyl diphosphate => 4-Hydroxy-3-polyprenylbenzoate. Reaction R05000 (ubiA), as in step 2 of module M00117.
3. 4-Hydroxy-3-polyprenylbenzoate => 2-Polyprenylphenol. Reaction R04985 (UIB01_18860, UIB01_02840), as in step 3 of module M00117.
4. 2-Polyprenylphenol => 2-Polyprenyl-6-hydroxyphenol. 2-Polyprenylphenol + Prephenate + Acceptor <=> 2-Polyprenyl-6-hydroxyphenol + Phenylpyruvate + CO2 + Reduced acceptor (R13439, EC 1.97.1.15). Catalysed by 2-(all-trans-polyprenyl)phenol 6-hydroxylase (prephenate) UbiU: UIB01_03690; 2-(all-trans-polyprenyl)phenol 6-hydroxylase (prephenate) UbiV: UIB01_03695.
5. 2-Polyprenyl-6-hydroxyphenol => 2-Polyprenyl-6-methoxyphenol. Reaction R08769 (UIB01_10365), as in step 5 of module M00117.
6. 2-Polyprenyl-6-methoxyphenol => 2-Methoxy-6-all-trans-polyprenyl-1,4-benzoquinol. 2-Polyprenyl-6-methoxyphenol + Prephenate + Acceptor <=> 2-Methoxy-6-all-trans-polyprenyl-1,4-benzoquinol + Phenylpyruvate + CO2 + Reduced acceptor (R13440, EC 1.97.1.15). Catalysed by 2-(all-trans-polyprenyl)phenol 6-hydroxylase (prephenate) UbiU: UIB01_03690; 2-(all-trans-polyprenyl)phenol 6-hydroxylase (prephenate) UbiV: UIB01_03695.
7. 2-Methoxy-6-all-trans-polyprenyl-1,4-benzoquinol => 5-Methoxy-2-methyl-3-(all-trans-polyprenyl)benzene-1,4-diol. Reaction R09737 (ubiE), as in step 7 of module M00117.
8. 5-Methoxy-2-methyl-3-(all-trans-polyprenyl)benzene-1,4-diol => 3-Demethylubiquinol. 5-Methoxy-2-methyl-3-(all-trans-polyprenyl)benzene-1,4-diol + Prephenate + Acceptor <=> 3-Demethylubiquinol + Phenylpyruvate + CO2 + Reduced acceptor (R13441, EC 1.97.1.15). Catalysed by 2-(all-trans-polyprenyl)phenol 6-hydroxylase (prephenate) UbiU: UIB01_03690; 2-(all-trans-polyprenyl)phenol 6-hydroxylase (prephenate) UbiV: UIB01_03695.
9. 3-Demethylubiquinol => Ubiquinol. Reaction R12657 (UIB01_10365), as in step 9 of module M00117.

Further reactions:
* 1,4-Dihydroxy-2-naphthoyl-CoA => 1,4-Dihydroxy-2-naphthoate. 1,4-Dihydroxy-2-naphthoyl-CoA + H2O <=> 1,4-Dihydroxy-2-naphthoate + CoA (R07262, EC 3.1.2.28). Catalysed by 1,4-dihydroxy-2-naphthoyl-CoA hydrolase: UIB01_12530.
* 1,4-Dihydroxy-2-naphthoate + all-trans-Polyprenyl diphosphate => Demethylmenaquinol. all-trans-Polyprenyl diphosphate + 1,4-Dihydroxy-2-naphthoate <=> Demethylmenaquinol + Diphosphate + CO2 (R10757, EC 2.5.1.74). Catalysed by 1,4-dihydroxy-2-naphthoate polyprenyltransferase: UIB01_05685.
* Demethylmenaquinol => Menaquinol. Demethylmenaquinol + S-Adenosyl-L-methionine <=> Menaquinol + S-Adenosyl-L-homocysteine (R09736, EC 2.1.1.163). Catalysed by demethylmenaquinone methyltransferase / 2-methoxy-6-polyprenyl-1,4-benzoquinol methylase: ubiE.
* Phylloquinone => Phylloquinol. Phylloquinone + NADH + H+ <=> Phylloquinol + NAD+ (R03816, EC 1.6.5.2). Catalysed by NAD(P)H dehydrogenase (quinone): UIB01_13885; NAD(P)H dehydrogenase (quinone): UIB01_06830, UIB01_07430, UIB01_13020.
* Links 2-Polyprenyl-3-methyl-6-methoxy-1,4-benzoquinone and 2-Polyprenyl-3-methyl-5-hydroxy-6-methoxy-1,4-benzoquinone. 2-Polyprenyl-3-methyl-6-methoxy-1,4-benzoquinone + Reduced acceptor + Oxygen <=> 2-Polyprenyl-3-methyl-5-hydroxy-6-methoxy-1,4-benzoquinone + Acceptor + H2O (R08775, EC 1.14.13.-). Catalysed by 3-demethoxyubiquinol 3-hydroxylase: UIB01_18425.
* Menaquinone => Menaquinol. Menaquinone + H+ + NADH <=> Menaquinol + NAD+ (R02964, EC 1.6.5.2). Catalysed by NAD(P)H dehydrogenase (quinone): UIB01_13885; NAD(P)H dehydrogenase (quinone): UIB01_06830, UIB01_07430, UIB01_13020.
* 3-(4-Hydroxyphenyl)pyruvate => Homogentisate. 3-(4-Hydroxyphenyl)pyruvate + Oxygen <=> Homogentisate + CO2 (R02521, EC 1.13.11.27). Catalysed by 4-hydroxyphenylpyruvate dioxygenase: UIB01_03760.
* 4-Hydroxybenzoyl-CoA => 4-Hydroxybenzoate. 4-Hydroxybenzoyl-CoA + H2O <=> 4-Hydroxybenzoate + CoA (R01301, EC 3.1.2.23). Catalysed by 4-hydroxybenzoyl-CoA thioesterase: UIB01_06925.
* 2-Polyprenyl-6-methoxyphenol + Oxygen <=> 2-Polyprenyl-6-methoxy-1,4-benzoquinone + H2O (R08773, EC 1.14.13.-). Catalysed by 2-octaprenyl-6-methoxyphenol hydroxylase: UIB01_00890.
* 2-Polyprenyl-6-methoxy-1,4-benzoquinone + S-Adenosyl-L-methionine <=> 2-Polyprenyl-3-methyl-6-methoxy-1,4-benzoquinone + S-Adenosyl-L-homocysteine (R08774). Catalysed by demethylmenaquinone methyltransferase / 2-methoxy-6-polyprenyl-1,4-benzoquinol methylase: ubiE.

Other genes on the map:
* UIB01_03700: lipid carrier protein [K24843]

Compounds on the reference map, across all species:
L-Tyrosine; 4-Hydroxybenzoate; p-Coumaroyl-CoA; Chorismate; Geranyl diphosphate; Geranylgeranyl diphosphate; Ubiquinol; trans-Cinnamate; Homogentisate; 4-Coumarate; Menaquinone; Isochorismate; 3-(4-Hydroxyphenyl)pyruvate; Phylloquinone; alpha-Tocopherol; gamma-Tocopherol; 2-Succinylbenzoate; 4-Hydroxybenzoyl-CoA; 2-Succinylbenzoyl-CoA; Phylloquinol; 1,4-Dihydroxy-2-naphthoate; (R)-3-(4-Hydroxyphenyl)lactate; 4-(beta-D-Glucosyloxy)benzoate; all-trans-Nonaprenyl diphosphate; Phytyl diphosphate; 2-Polyprenylphenol; (1R,6R)-6-Hydroxy-2-succinylcyclohexa-2,4-diene-1-carboxylate; Menaquinol; all-trans-Polyprenyl diphosphate; 4-Hydroxy-3-polyprenylbenzoate; Vitamin K1 epoxide; Spirodilactone; Geranylhydroquinone; 2-Phytyl-1,4-naphthoquinone; delta-Tocopherol; beta-Tocopherol; alpha-Tocotrienol; beta-Tocotrienol; gamma-Tocotrienol; delta-Tocotrienol; 1,4-Dihydroxy-2-naphthoyl-CoA; 2-Methyl-6-phytylquinol; 2,3-Dimethyl-5-phytylquinol; 2-Succinyl-5-enolpyruvyl-6-hydroxy-3-cyclohexene-1-carboxylate; Plastoquinol-9; Futalosine; Dehypoxanthine futalosine; Cyclic dehypoxanthine futalosine; 1,4-Dihydroxy-6-naphthoate; Shikonin; 2-Polyprenyl-6-hydroxyphenol; 2-Polyprenyl-6-methoxyphenol; 3,4-Dihydroxy-5-polyprenylbenzoate; 3-Methoxy-4-hydroxy-5-polyprenylbenzoate; 2-Methyl-6-solanyl-1,4-benzoquinol; Geranyl-hydroxybenzoate; 3''-Hydroxy-geranylhydroquinone; Deoxyshikonin; Dihydroechinofuran; Dihydroshikonofuran; Demethylmenaquinol; 2-Methoxy-6-all-trans-polyprenyl-1,4-benzoquinol; 5-Methoxy-2-methyl-3-(all-trans-polyprenyl)benzene-1,4-diol; 2,3-Epoxymenaquinone; 6-Geranylgeranyl-2-methylbenzene-1,4-diol; 6-Geranylgeranyl-2,3-dimethylbenzene-1,4-diol; 3-[(1-Carboxyvinyl)oxy]benzoate; 6-Amino-6-deoxyfutalosine; Demethylphylloquinol; 3-Demethylubiquinol; 2-Carboxy-1,4-naphthoquinone

Modules complete in this genome:
* Ubiquinone biosynthesis, prokaryotes, chorismate (+ polyprenyl-PP) => ubiquinol (M00117)
* Ubiquinone biosynthesis, O2-independent, prokaryotes, chorismate (+ polyprenyl-PP) => ubiquinol (M00989)

Related pathways:
* Oxidative phosphorylation; Phenylalanine, tyrosine and tryptophan biosynthesis; Terpenoid backbone biosynthesis
